Pentose phosphate pathway in Methylobacterium mesophilicum SR1 6 6
Subsystem of AGORA2 Methylobacterium mesophilicum SR1 6 6, a genome-scale metabolic model of Methylobacterium mesophilicum SR1 6 6, version 2.01. It holds 24 reactions and 36 genes.
Reactions are grouped by the subsystem they have in other AGORA2 strains.

1. Deoxyribokinase (DRBK), EC 2.7.1.15
   ATP + 2-deoxy-D-ribose => 2-deoxy-D-ribose 5-phosphate(2-) + ADP + H+  (cytoplasm)
   Genes: g.32388.CDS.1056

2. 2-Deoxy-D-ribose-5-phosphate acetaldehyde-lyase (DRPAr), EC 4.1.2.4
   2-deoxy-D-ribose 5-phosphate(2-) <=> Acetaldehyde + Glyceraldehyde 3-phosphate  (cytoplasm)
   Genes: g.32388.CDS.3802

3. 2-dehydro-3-deoxy-D-gluconate-6-phosphate (EDA_R), EC 4.1.2.14
   2-Dehydro-3-deoxy-D-gluconate 6-phosphate <=> Glyceraldehyde 3-phosphate + Pyruvate  (cytoplasm)
   Genes: 908290.3.1048_1.peg

4. Transaldolase (TALA), EC 2.2.1.2
   Glyceraldehyde 3-phosphate + Sedoheptulose 7-phosphate <=> D-Erythrose 4-phosphate + D-Fructose 6-phosphate  (cytoplasm)
   Genes: 908290.3.4060_41.peg

5. Sedoheptulose 1,7-bisphosphate D-glyceraldehyde-3-phosphate-lyase (FBA3), EC 4.1.2.13
   Sedoheptulose 1,7-bisphosphate <=> Dihydroxyacetone phosphate + D-Erythrose 4-phosphate  (cytoplasm)
   Genes: g.32388.CDS.1182 or g.32388.CDS.3098

6. Transketolase (TKT2), EC 2.2.1.1
   D-Erythrose 4-phosphate + D-xylulose 5-phosphate(2-) <=> D-Fructose 6-phosphate + Glyceraldehyde 3-phosphate  (cytoplasm)
   Genes: 908290.3.2435_43.peg or 908290.3.2436_44.peg or 908290.3.4059_42.peg or 908290.3.4783_42.peg or 908290.3.4786_43.peg or 908290.3.4787_44.peg

7. Transketolase (TKT1), EC 2.2.1.1
   alpha-D-Ribose 5-phosphate + D-xylulose 5-phosphate(2-) <=> Glyceraldehyde 3-phosphate + Sedoheptulose 7-phosphate  (cytoplasm)
   Genes: 908290.3.2435_43.peg or 908290.3.2436_44.peg or 908290.3.4059_42.peg or 908290.3.4783_42.peg or 908290.3.4786_43.peg or 908290.3.4787_44.peg

8. 2-Deoxy-D-Ribose 1-Phosphate 1, 5-Phosphomutase Ec:5.4.2.7 (r0570)
   2-Deoxy-D-ribose 1-phosphate <=> 2-deoxy-D-ribose 5-phosphate(2-)  (cytoplasm)
   Genes: g.32388.CDS.5395 or g.32388.CDS.794

9. D-Glucono-1,5-lactone lactonohydrolase (G15LACH), EC 3.1.1.17
   Gluconolactone + H2O <=> D-gluconate + H+  (cytoplasm)
   Genes: 908290.3.peg.1012 or 908290.3.peg.1212 or 908290.3.peg.1503 or 908290.3.peg.1507 or 908290.3.peg.2315 or 908290.3.peg.3073 or 908290.3.peg.4362 or 908290.3.peg.5612

10. Gluconate dehydratase (GLCND), EC 4.2.1.39
   D-gluconate => 2-Dehydro-3-deoxy-D-gluconate + H2O  (cytoplasm)
   Genes: g.32388.CDS.4137 or g.32388.CDS.4523

11. gluconokinase (GNK), EC 2.7.1.12
   ATP + D-gluconate => 6-Phospho-D-gluconate + ADP + H+  (cytoplasm)
   Genes: g.32388.CDS.5933 or g.32388.CDS.5933

12. 6-phosphogluconate dehydratase (EDD), EC 4.2.1.12
   6-Phospho-D-gluconate => 2-Dehydro-3-deoxy-D-gluconate 6-phosphate + H2O  (cytoplasm)
   Genes: 908290.3.1049_2.peg

13. Phosphogluconate Dehydrogenase (GND), EC 1.1.1.351, 1.1.1.44
   6-Phospho-D-gluconate + NADP+ => CO2 + NADPH + D-ribulose 5-phosphate(2-)  (cytoplasm)
   Genes: 908290.3.4061_18.peg

14. Ribulose 5-Phosphate 3-Epimerase (RPE), EC 5.1.3.1
   D-ribulose 5-phosphate(2-) <=> D-xylulose 5-phosphate(2-)  (cytoplasm)
   Genes: g.32388.CDS.2482 or g.32388.CDS.5686 or g.32388.CDS.5141

15. D-Xylulose 5-phosphate D-glyceraldehyde-3-phosphate-lyase (XU5PG3PL), EC 4.1.2.22
   phosphate + D-xylulose 5-phosphate(2-) => Acetyl phosphate + Glyceraldehyde 3-phosphate + H2O  (cytoplasm)
   Genes: g.32388.CDS.3117

16. Ribose-5-Phosphate Isomerase (RPI), EC 5.3.1.6
   alpha-D-Ribose 5-phosphate <=> D-ribulose 5-phosphate(2-)  (cytoplasm)
   Genes: 908290.3.1579_39.peg

17. beta-D-Glucose-6-phosphateNADP+ 1-oxoreductase (G6PBDH), EC 1.1.1.49
   beta-D-glucose 6-phosphate + NADP+ <=> 6-phospho-D-glucono-1,5-lactone + H+ + NADPH  (cytoplasm)
   Genes: 908290.3.3233_46.peg or 908290.3.3494_46.peg

18. Glucose 6-Phosphate Dehydrogenase (G6PDH2r), EC 1.1.1.363, 1.1.1.49
   D-Glucose 6-phosphate + NADP+ <=> 6-phospho-D-glucono-1,5-lactone + H+ + NADPH  (cytoplasm)
   Genes: 908290.3.3233_46.peg or 908290.3.3494_46.peg

19. 6-Phosphogluconolactonase (PGL), EC 3.1.1.31
   6-phospho-D-glucono-1,5-lactone + H2O => 6-Phospho-D-gluconate + H+  (cytoplasm)
   Genes: 908290.3.4062_31.peg

20. Phosphopentomutase (PPM), EC 5.4.2.-, 5.4.2.2, 5.4.2.7
   alpha-D-Ribose 1-phosphate <=> alpha-D-Ribose 5-phosphate  (cytoplasm)
   Genes: g.32388.CDS.5395 or g.32388.CDS.794

21. Phosphoribosylpyrophosphate Synthetase (PRPPS), EC 2.7.6.1
   ATP + alpha-D-Ribose 5-phosphate <=> AMP + H+ + 5-Phospho-alpha-D-ribose 1-diphosphate  (cytoplasm)
   Genes: g.32388.CDS.5399

22. Ribokinase (RBK), EC 2.7.1.15
   ATP + D-ribose => ADP + H+ + alpha-D-Ribose 5-phosphate  (cytoplasm)
   Genes: g.32388.CDS.1056

23. L-ribulokinase (L-ribulose) (RBK_L1), EC 2.7.1.16
   ATP + L-Ribulose => ADP + H+ + L-Ribulose 5-phosphate  (cytoplasm)

24. Xylulokinase (XYLK), EC 2.7.1.17
   ATP + D-xylulose => ADP + H+ + D-xylulose 5-phosphate(2-)  (cytoplasm)

Genes: g.32388.CDS.1056, g.32388.CDS.3802, 908290.3.1048_1.peg, 908290.3.1049_2.peg, g.32388.CDS.1182, g.32388.CDS.3098, 908290.3.peg.1012, 908290.3.peg.1212, 908290.3.peg.1503, 908290.3.peg.1507, 908290.3.peg.2315, 908290.3.peg.3073, 908290.3.peg.4362, 908290.3.peg.5612, 908290.3.3233_46.peg, 908290.3.3494_46.peg, g.32388.CDS.4137, g.32388.CDS.4523, 908290.3.4061_18.peg, g.32388.CDS.5933, 908290.3.4062_31.peg, g.32388.CDS.5395, g.32388.CDS.794, g.32388.CDS.5399, g.32388.CDS.2482, g.32388.CDS.5686, g.32388.CDS.5141, 908290.3.1579_39.peg, 908290.3.4060_41.peg, 908290.3.2435_43.peg, 908290.3.2436_44.peg, 908290.3.4059_42.peg, 908290.3.4783_42.peg, 908290.3.4786_43.peg, 908290.3.4787_44.peg, g.32388.CDS.3117